# Galactose metabolism - Stanieria sp. NIES-3757
KEGG pathway stan00052
Organism: Stanieria sp. NIES-3757 (Prokaryotes > Bacteria > Cyanobacteriota > Stanieria)
Derived from the reference map by orthology, which does not show that the pathway is active here.
Class: Metabolism > Carbohydrate metabolism

## Galactose degradation, Leloir pathway, galactose => alpha-D-glucose-1P (module M00632, partly present)
1) D-Galactose <=> alpha-D-Galactose (R10619, EC 5.1.3.3). Catalysed by aldose 1-epimerase: STA3757_04170.
2) alpha-D-Galactose => alpha-D-Galactose 1-phosphate. ATP + alpha-D-Galactose <=> ADP + alpha-D-Galactose 1-phosphate (R01092, EC 2.7.1.6). Catalysed by galactokinase: STA3757_30270.
3) alpha-D-Galactose 1-phosphate + UDP-glucose <=> UDP-alpha-D-galactose + D-Glucose 1-phosphate. Reaction R00955. No gene is listed for this step.
4) UDP-alpha-D-galactose <=> UDP-glucose. UDP-glucose <=> UDP-alpha-D-galactose (R00291, EC 5.1.3.2). Catalysed by UDP-glucose 4-epimerase: STA3757_03290, STA3757_12810, STA3757_14540, STA3757_17860, STA3757_20010.

## Further reactions
* D-Tagatose 6-phosphate <=> D-Tagatose 1,6-bisphosphate. D-Tagatose 6-phosphate + ATP <=> D-Tagatose 1,6-bisphosphate + ADP (R03236, EC 2.7.1.11). Catalysed by ATP-dependent phosphofructokinase / diphosphate-dependent phosphofructokinase: STA3757_16360.
* alpha-D-Glucose <=> alpha-D-Glucose 6-phosphate. ATP + alpha-D-Glucose <=> ADP + alpha-D-Glucose 6-phosphate (R01786, EC 2.7.1.2). Catalysed by glucokinase: STA3757_22400; glucokinase: STA3757_44530.
* D-Glucose 1-phosphate <=> UDP-glucose. UTP + D-Glucose 1-phosphate <=> Diphosphate + UDP-glucose (R00289, EC 2.7.7.9). Catalysed by UTP--glucose-1-phosphate uridylyltransferase: STA3757_13800.
* D-Glucose 1-phosphate <=> alpha-D-Glucose 6-phosphate (R00959, EC 5.4.2.2). Catalysed by phosphoglucomutase: STA3757_19930.
